Organism: Neoakkermansia glycaniphila. Proteins placed by automatic annotation (unreviewed entries).

Sub-pathway: 7,8-dihydroneopterin triphosphate from GTP
Step 1 of 1: GTP cyclohydrolase I (EC 3.5.4.16). Genes: folE2 (PYTT_1592, A0A1C7PD02)
  GTP + H2O = 7,8-dihydroneopterin 3'-triphosphate + formate + H(+) [RHEA:17473]

Pathway: 7,8-dihydroneopterin triphosphate biosynthesis (cofactor biosynthesis) in Neoakkermansia glycaniphila.
